L-methionine salvage cycle II (plants)

Organism: Manihot esculenta
Source: CassavaCyc table of unknown date (computationally predicted pathway/genome database)

Identifier: PWY-7270
Synonyms: 5'-methylthioadenosine cycle; superpathway of L-methionine recycling (plants); MTA cycle; Yang cycle
Pathway class: L-methionine Salvage
Sub-pathways: "S-methyl-5-thio-α-D-ribose 1-phosphate degradation"; S-methyl-5'-thioadenosine degradation I; S-adenosyl-L-methionine biosynthesis
Linked pathways: S-adenosyl-L-methionine -> spermidine biosynthesis I -> spermine biosynthesis; 1-aminocyclopropane-1-carboxylate -> ethylene biosynthesis I (plants)
Evidence in the reference record: experimental
References: PMID 19946895, 20345605

Summary (from the reference record of this pathway):
The biosynthesis of several important metabolites involves the consumption of L-methionine through the utilization of S-adenosyl-L-methionine (SAM), in a reaction that releases S-methyl-5'-thioadenosine (MTA). These metabilites include polyamines (see spermine biosynthesis, spermidine biosynthesis I and aminopropylcadaverine biosynthesis), ethene (see ethylene biosynthesis I (plants)), and bacterial auto-inducers (see autoinducer AI-1 biosynthesis). S-methyl-5'-thioadenosine is a strong inhibitor of polyamine biosynthesis and transmethylation reactions, and its concentration is tightly regulated through the methionine salvage cycle, where MTA is recycled through a series of reactions back to L-methionine. The methionine salvage pathway, also called the Yang cycle, is present with some variations in all types of organisms [PMID 19946895] (Escherichia coli is a notorious exception). It has been partially characterized from a number of organisms, including bacteria [PMID 8227039, 7852397, 8694776, 9880484, 11371200], plants, yeast [PMID 3906034], protozoal parasites [PMID 8585735, 11443076] and rat [PMID 7007366, 7068632, 7852397]. The pathway was best studied in the Gram-negative bacterium Klebsiella pneumoniae. While most of the pathway is conserved among all organisms, several variants exist that differ in the initial steps of the pathway, between S-methyl-5'-thioadenosine (MTA) and 5-methylthioribulose 1-phosphate (MTRP). These variants, describing bacteria and plants, higher eukaryotes, and protozoa, are described by several pathways under S-methyl-5'-thioadenosine Degradation. This metabolic differences in the early steps of the methionine salvage pathway are being exploited for developing new drugs targeted against pathogenic microorganisms [PMID 2854458, 2153115, 1929327]. Several variants of the methionine salvage cycle are available in MetaCyc. The pathway shown here operates in plants and includes a reaction leading to ethene biosynthesis. About This Pathway The pathway shown here depicts the formation of MTA by the production of ethene, although MTA is also formed during the biosynthesis of other compounds, such polyamines (as described in L-methionine salvage cycle I (bacteria and plants)) and phytosiderophores (as described in 2'-deoxymugineic acid phytosiderophore biosynthesis). The pathway was discovered in plants by Baur and Yang while studying ethylene biosynthesis in apple fruit tissue. They noticed that although initial methionine quantities were only sufficient for the production of ethylene for a few hours, ethylene was being produced for months. Since no volatile sulfur was detected, they had concluded that the methionine pool had to be replenished during ethylene production. Indeed, the pathway plays an important role in plants by preventing the depletion of methionine pools during times of ethylene production. When 1-aminocyclopropane-1-carboxylate is siphoned off to produce ethylene, the methylthio group of S-methyl-5'-thioadenosine (MTA) is recycled to methionine via this pathway. Unlike in higher eukaryotes, where the recycling of MTA to methionine starts with phosphorolytic cleavage by EC 2.4.2.28, S-methyl-5′-thioadenosine phosphorylase to yield S-methyl-5-thio-α-D-ribose 1-phosphate, in most bacteria and plants this conversion is achieved by the action of two enzymes - EC 3.2.2.16, methylthioadenosine nucleosidase and EC 2.7.1.100, S-methyl-5-thioribose kinase, via the intermediate S-methyl-5-thio-D-ribose [PMID 8694776, 10574451] (see S-methyl-5'-thioadenosine degradation I). Once S-methyl-5-thio-α-D-ribose 1-phosphate is formed, it is recycled back to L-methionine in 6 steps, comprising an isomerase, a dehydratase, an enolase, a phosphatase, an oxygenase, and a transaminase. The last enzyme, a glutamine-dependent transaminase, produces the byproduct 2-oxoglutaramate, which is believed to be toxic. Thus an additional enzyme, an ω-amidase that converts the latter to 2-oxoglutarate, is also considered a part of the pathway [PMID 24837359]. A note about EC 1.13.11.54, acireductone dioxygenase [iron(II)-requiring] The reaction catalyzed by EC 1.13.11.54, acireductone dioxygenase [iron(II)-requiring], can occur non-enzymatically in the presence of air. It is yet unknown whether the non-enzymatic reaction occurs in vivo [PMID 7852397]. If the enzyme that usually catalyzes this reaction binds a Ni2+ instead of Fe2+, it catalyzes a different reaction (EC 1.13.11.53, acireductone dioxygenase (Ni2+-requiring)), forming a shunt of the methionine salvage pathway (see 3-methylthiopropanoate biosynthesis) [PMID 7852397, 9880484, 11371200]. While the purpose of this shunt is yet unknown, it has been suggested that it may provide a mechanism for regulating L-methionine levels in vivo [PMID 11371200].

Reactions in order:
[S-adenosyl-L-methionine biosynthesis]
1. ATP + L-methionine + H2O => S-adenosyl-L-methionine + phosphate + diphosphate (EC 2.5.1.6; S-ADENMETSYN-RXN)
   enzyme: methionine adenosyltransferase, encoded by Manes.01G233200, Manes.01G260300, Manes.04G014500, Manes.05G010500, Manes.08G011500, Manes.08G108200, Manes.09G065200
2. S-adenosyl-L-methionine => H+ + S-methyl-5'-thioadenosine + 1-aminocyclopropane-1-carboxylate (EC 4.4.1.14; 4.4.1.14-RXN)
   enzyme: 1-aminocyclopropane-1-carboxylate synthase, encoded by Manes.01G057800, Manes.01G252700, Manes.02G017700, Manes.02G031500, Manes.03G030800, Manes.05G029900, Manes.06G138700, Manes.12G118500, Manes.13G108000, Manes.14G032500, Manes.16G104400, Manes.18G051000
[S-methyl-5'-thioadenosine degradation I]
3. S-methyl-5'-thioadenosine + H2O => 5-(methylsulfanyl)-D-ribose + adenine (EC 3.2.2.9, 3.2.2.16; METHYLTHIOADENOSINE-NUCLEOSIDASE-RXN)
   enzyme: 5'-methylthioadenosine nucleosidase, encoded by Manes.04G078800, Manes.16G113100
4. ATP + 5-(methylsulfanyl)-D-ribose => H+ + ADP + S-methyl-5-thio-α-D-ribose 1-phosphate (EC 2.7.1.100; 5-METHYLTHIORIBOSE-KINASE-RXN)
   enzyme: MTR kinase, encoded by Manes.07G071000, Manes.07G071100, Manes.S076500
["S-methyl-5-thio-α-D-ribose 1-phosphate degradation"]
5. S-methyl-5-thio-α-D-ribose 1-phosphate => 5-(methylsulfanyl)-ribulose 1-phosphate (EC 5.3.1.23; 5.3.1.23-RXN)
   enzyme: 5-methylthioribose-1-phosphate isomerase, encoded by Manes.16G094100
6. 5-(methylsulfanyl)-ribulose 1-phosphate => 5-(methylsulfanyl)-2,3-dioxopentyl 1-phosphate + H2O (EC 4.2.1.109; R145-RXN)
   enzyme: methylthioribulose-1-phosphate dehydratase, encoded by Manes.03G109300, Manes.13G145200, Manes.15G087800
7. 5-(methylsulfanyl)-2,3-dioxopentyl 1-phosphate => H+ + 2-hydroxy-5-(methylsulfanyl)-3-oxopent-1-enyl 1-phosphate (EC 5.3.2.5; R82-RXN)
   enzyme: 2,3-diketo-5-methylthio-1-phosphopentane enolase, encoded by Manes.03G109300, Manes.13G145200, Manes.15G087800
8. 2-hydroxy-5-(methylsulfanyl)-3-oxopent-1-enyl 1-phosphate + H2O => 1,2-dihydroxy-5-(methylsulfanyl)pent-1-en-3-one + phosphate (EC 3.1.3.87; R83-RXN)
   enzyme: 2-hydroxy-3-keto-5-methylthiopentenyl-1- phosphate phosphatase, encoded by Manes.03G109300, Manes.13G145200, Manes.15G087800
9. 1,2-dihydroxy-5-(methylsulfanyl)pent-1-en-3-one + dioxygen => H+ + 4-(methylsulfanyl)-2-oxobutanoate + formate (EC 1.13.11.54; R147-RXN)
   enzyme: 1,2-dihydroxy-5-(methylthio)pent-1-en-3-one:oxygen oxidoreductase (formate-forming), encoded by Manes.03G173300, Manes.03G173600
10. 2-oxoglutaramate + L-methionine <=> L-glutamine + 4-(methylsulfanyl)-2-oxobutanoate (EC 2.6.1; RXN-15650)
   enzyme: 2-oxo-4-methylthiobutanoate-glutamine aminotransferase, encoded by Manes.01G225000, Manes.02G161200, Manes.18G075400
   enzyme: enzyme, encoded by Manes.18G051500, Manes.13G107700, Manes.12G118700, Manes.05G184700
11. 2-oxoglutaramate + H2O => 2-oxoglutarate + ammonium (EC 3.5.1.3, 3.5.1.111; RXN-13072)
   no enzyme is linked to this step in the database

Genes (37): Manes.01G233200, Manes.01G260300, Manes.04G014500, Manes.05G010500, Manes.08G011500, Manes.08G108200, Manes.09G065200, Manes.01G057800, Manes.01G252700, Manes.02G017700, Manes.02G031500, Manes.03G030800, Manes.05G029900, Manes.06G138700, Manes.12G118500, Manes.13G108000, Manes.14G032500, Manes.16G104400, Manes.18G051000, Manes.04G078800, Manes.16G113100, Manes.07G071000, Manes.07G071100, Manes.S076500, Manes.16G094100, Manes.03G109300, Manes.13G145200, Manes.15G087800, Manes.03G173300, Manes.03G173600, Manes.01G225000, Manes.02G161200, Manes.18G075400, Manes.18G051500, Manes.13G107700, Manes.12G118700, Manes.05G184700
